Pathway: Drug metabolism - other enzymes - Pectinophora gossypiella (pink bollworm)
KEGG pathway pgw00983
Organism: Pectinophora gossypiella (pink bollworm) (Eukaryotes > Animals > Insects > Lepidoptera)
Genes are placed on KEGG's reference pathway by orthology. The organism may not use every step.
Class: Metabolism > Xenobiotics biodegradation and metabolism

[Reactions]
5'-Deoxy-5-fluorocytidine => Doxifluridine (JP19/INN). 5'-Deoxy-5-fluorocytidine + H2O <=> 5'-Deoxy-5-fluorouridine + Ammonia (R08221, EC 3.5.4.5). Catalysed by cytidine deaminase: 126373542.
Fluorouracil (JP19/USP/INN) => 5,6-Dihydro-5-fluorouracil. 5-FU + NADPH + H+ <=> 5,6-Dihydro-5-fluorouracil + NADP+ (R08226, EC 1.3.1.2). Catalysed by dihydropyrimidine dehydrogenase (NADP+): su(r) (126368775).
5,6-Dihydro-5-fluorouracil => alpha-Fluoro-beta-ureidopropionic acid. 5,6-Dihydro-5-fluorouracil + H2O <=> alpha-Fluoro-beta-ureidopropionic acid (R08227, EC 3.5.2.2). Catalysed by dihydropyrimidinase: CRMP (126377860).
alpha-Fluoro-beta-ureidopropionic acid => alpha-Fluoro-beta-alanine. alpha-Fluoro-beta-ureidopropionic acid + H2O <=> alpha-Fluoro-beta-alanine + CO2 + Ammonia (R08228, EC 3.5.1.6). Catalysed by beta-ureidopropionase: 126370577, 126370583, 126370699.
Fluorouracil (JP19/USP/INN) <=> 5-Fluorouridine. 5-FU + alpha-D-Ribose 1-phosphate <=> 5-Fluorouridine + Orthophosphate (R08229, EC 2.4.2.3). Catalysed by uridine phosphorylase: 126368135, 126377579.
5-Fluorouridine => 5-Fluorouridine monophosphate. 5-Fluorouridine + ATP <=> 5-Fluorouridine monophosphate + ADP (R08232, EC 2.7.1.48). Catalysed by uridine kinase: l(2)k01209 (126372475), Uck (126380730).
5-Fluorouridine monophosphate => 5-Fluorouridine diphosphate. ATP + 5-Fluorouridine monophosphate <=> ADP + 5-Fluorouridine diphosphate (R11891, EC 2.7.4.14). Catalysed by UMP-CMP kinase: Dak1 (126374455).
5-Fluorouridine diphosphate => 5-Fluorodeoxyuridine diphosphate. 5-Fluorodeoxyuridine diphosphate + Thioredoxin disulfide + H2O <=> 5-Fluorouridine diphosphate + Thioredoxin (R11893, EC 1.17.4.1). Catalysed by ribonucleoside-diphosphate reductase subunit M1: RnrL (126368548); ribonucleoside-diphosphate reductase subunit M2: RnrS (126376143).
5-Fluorodeoxyuridine diphosphate => 5-Fluorodeoxyuridine triphosphate. ATP + 5-Fluorodeoxyuridine diphosphate <=> ADP + 5-Fluorodeoxyuridine triphosphate (R11895, EC 2.7.4.6). Catalysed by nucleoside-diphosphate kinase: 126373887, 126375533, nmdyn-D7 (126376192), 126379714, awd (126381570).
5-Fluorodeoxyuridine triphosphate => 5-Fluorodeoxyuridine monophosphate. 5-Fluorodeoxyuridine triphosphate + H2O <=> 5-Fluorodeoxyuridine monophosphate + Diphosphate (R11896, EC 3.6.1.23). Catalysed by dUTP diphosphatase: dUTPase (126377919).
5-Fluorodeoxyuridine monophosphate => 5-Fluorodeoxyuridine diphosphate. ATP + 5-Fluorodeoxyuridine monophosphate <=> ADP + 5-Fluorodeoxyuridine diphosphate (R11892, EC 2.7.4.14). Catalysed by UMP-CMP kinase: Dak1.
5-Fluorouridine diphosphate => 5-Fluorouridine triphosphate. ATP + 5-Fluorouridine diphosphate <=> ADP + 5-Fluorouridine triphosphate (R11894, EC 2.7.4.6). Catalysed by nucleoside-diphosphate kinase: 126373887, 126375533, nmdyn-D7, 126379714, awd.
Fluorouracil (JP19/USP/INN) => 5-Fluorouridine monophosphate. 5-FU + 5-Phospho-alpha-D-ribose 1-diphosphate <=> 5-Fluorouridine monophosphate + Diphosphate (R08231, EC 2.4.2.10). Catalysed by uridine monophosphate synthetase: r-l (126368919).
Mercaptopurine (INN) => 6-Thiourate. 6-Mercaptopurine + 2 H2O + 2 Oxygen <=> 6-Thiourate + 2 Hydrogen peroxide (R08235, EC 1.17.3.2). Catalysed by xanthine dehydrogenase/oxidase: ry (126367987), Xdh2 (126367988), 126373064, 126373065, 126373076, 126373077, 126373246, 126373277, 126373278, 126373432.
6-Thioinosine-5'-monophosphate => 6-Thioxanthine 5'-monophosphate. 6-Thioinosine-5'-monophosphate + NAD+ + H2O <=> 6-Thioxanthine 5'-monophosphate + NADH + H+ (R08240, EC 1.1.1.205). Catalysed by IMP dehydrogenase: ras (126382372).
6-Thioxanthine 5'-monophosphate => 6-Thioguanosine monophosphate. 6-Thioxanthine 5'-monophosphate + ATP + L-Glutamine + H2O <=> 6-Thioguanosine monophosphate + AMP + Diphosphate + L-Glutamate (R08244, EC 6.3.5.2). Catalysed by GMP synthase (glutamine-hydrolysing): bur (126373783).
6-Mercaptopurine ribonucleoside triphosphate => 6-Thioinosine-5'-monophosphate. 6-Mercaptopurine ribonucleoside triphosphate + H2O <=> 6-Thioinosine-5'-monophosphate + Diphosphate (R08243, EC 3.6.1.66). Catalysed by XTP/dITP diphosphohydrolase: 126366821.
Hepatotoxins => R-S-Glutathione. Hepatotoxins + Glutathione <=> R-S-Glutathione (R11905, EC 2.5.1.18). Catalysed by glutathione S-transferase: gfzf (126370125), 126370300, 126370301, 126370365, GSTe6 (126370613), 126371631, GSTt1 (126372186), GSTo2 (126372314), GSTo1 (126372316), 126373198, 126374222, GSTe2 (126374454), 126374730, 126374732, 126377203, GSTo3 (126378972), 126380384, 126381872.
SN-38 => SN38 glucuronide. SN-38 + UDP-glucuronate <=> SN38 glucuronide + UDP (R08259, EC 2.4.1.17). Catalysed by glucuronosyltransferase: 126367472, 126367477, UGT46A2 (126368415), 126372081, 126372264, UGT44A1 (126373128), 126373134, UGT47A1 (126374794), Ugt2 (126374966), 126377355, 126377363, 126378893, 126380325, 126380326, 126380327, 126380328, 126380329.
SN38 glucuronide => SN-38. SN38 glucuronide + H2O <=> SN-38 + D-Glucuronate (R08260, EC 3.2.1.31). Catalysed by beta-glucuronidase: 126371802.
